phospholipid remodeling (phosphatidylcholine, yeast)

Organism: Elaeis guineensis
Source: OilpalmCyc enzyme list, placed on PMN pathways by enzyme name (computationally predicted pathway/genome database)

Identifier: PWY-7416
Pathway class: Phosphatidylcholine Biosynthesis
Linked pathways: 1,2-dipalmitoyl-phosphatidylcholine -> phosphatidylcholine biosynthesis V
Evidence in the reference record: experimental
References: PMID 22345606, 14321173, 31173, 14413818, 17726007, 16339082, 22090344, 19608739, 7871882, 16135509, 16267052, 20332534, 9930410, 15588229

Summary (from the reference record of this pathway):
The homeostasis of glycerophospholipids constitutes an indispensable element for buildup, maintenance and component dynamics of cell membranes in all organisms. The many different phospholipid molecular species found in yeast basically vary in their composition of fatty acids esterified to the sn-1 and sn-2 position of a phosphorylated glycerol and a head group which can either be a choline, ethanolamine, L-serine, myo-inositol or the one phospholipid without a head group, i.e. phosphatidate (for example 1-18:1-2-18:1-phosphatidylethanolamine) [PMID 14321173, 22345606]. After the de novo synthesis of phospholipids in the Kennedy pathway (see diacylglycerol and triacylglycerol biosynthesis, phosphatidylcholine biosynthesis I) glycerophospholipids can be degraded (see triacylglycerol degradation, phospholipids degradation) and remodeled (this pathway; see also phospholipid remodeling (phosphatidylethanolamine) and phospholipid remodeling (phosphatidate)). The latter has been proposed by William E.M. Lands [PMID 14413818] who describes in the eponymous 'Lands cycle' a de-acylation-re-acylation process of phospholipids typically characterized by saturated acyl chains at the sn-1 and unsaturated acyl chains at the sn-2 position [PMID 7871882].

This remodeling process starts with the de-acylation at the sn-2 position of phospholipids catalyzed by phospholipases (e.g. phospholipase A2) generating the corresponding lyso-phospholipids. The resulting lyso-phospholipids represent the substrates for acyl-CoA dependent lyso-phospholipid acyltransferases or phospholipid transacylases which can re-acylate the sn-2 position. Generally, the Lands cycle constitutes an exchange of fatty acids at the sn-2 position which is an substantial factor in the maintenance of the homeostasis of phospholipids [PMID 17010666]. This de- and re-acylation process translates into many physiological functions, for example increasing membrane fluidity through a higher percentage of unsaturated acyl chains, re-esterification of exogenous lyso-phospholipids [PMID 17726007], buffering excess toxic fatty acids [PMID 22090344, 19608739] and maintenance of the intrinsic membrane curvature necessary to preserve membrane integrity [PMID 16339082, 31173].

In the phosphatidylcholine remodeling pathway the de-acylation of 1,2-dipalmitoyl-phosphatidylcholine is catalyzed by the phospholipase A2 activity of the triacylglycerol lipase TGL4p [PMID 16135509, 16267052, 20332534] whereas the re-acylation of 1-16:0-2-lysophosphatidylcholine is carried out by the acyl-CoA dependent lyso-phosphatidylcholine acyltransferase (TAZ1p) [PMID 9930410, 15588229]. Phosphatidylcholine (PC) is a very dominant phospholipid species in membranes of most eukaryotic organisms [PMID 17010666] and as such its homeostasis must be under a very tight control to ensure the proper functioning of cell membranes [PMID 16339082].

Steps:
1. 1,2-dipalmitoyl-phosphatidylcholine + H2O => 1-16:0-2-lysophosphatidylcholine + palmitate + H+ (EC 3.1.1.4; RXN-15065)
   no enzyme is linked to this step in the database
   follows step 2
2. 1-16:0-2-lysophosphatidylcholine + palmitoyl-CoA <=> 1,2-dipalmitoyl-phosphatidylcholine + coenzyme A (EC 2.3.1.23; RXN-15066)
   no enzyme is linked to this step in the database
   follows step 3
3. a phosphatidylcholine + a 1,2-diacyl-sn-glycerol => a triacyl-sn-glycerol + a 2-lysophosphatidylcholine (EC 2.3.1.158; RXN-1641)
   enzyme: Phospholipid:diacylglycerol acyltransferase, encoded by p5.00_sc00017_p0295, p5.00_sc00100_p0006

Genes (2): p5.00_sc00017_p0295, p5.00_sc00100_p0006
